Organism: Solibaculum mannosilyticum 12CBH8, genome GCF_015140235.1 (Clostridia); 6 of 6 orthologous groups of one pathway present.

- GdhA, Glutamate dehydrogenase (COG0334; EC 1.4.1.2;EC 1.4.1.4): C12CBH8_RS06735 (WP_090267226.1, 443 aa)
  L-glutamate + NAD(+) + H2O = 2-oxoglutarate + NH4(+) + NADH + H(+); L-glutamate + NADP(+) + H2O = 2-oxoglutarate + NH4(+) + NADPH + H(+)
- GlnA, Glutamine synthetase (COG0174; EC 6.3.1.2): C12CBH8_RS08230 (WP_099322454.1, 444 aa), C12CBH8_RS10665 (WP_090264934.1, 403 aa)
  L-glutamate + NH4(+) + ATP = L-glutamine + ADP + phosphate + H(+)
- GltB1, Glutamate synthase domain 1 (COG0067; EC 1.4.1.13): C12CBH8_RS10650 (WP_215533193.1, 1508 aa)
  2 L-glutamate + NADP(+) = L-glutamine + 2-oxoglutarate + NADPH + H(+)
- GltB2, Glutamate synthase domain 2 (COG0069; EC 1.4.1.13): C12CBH8_RS10650 (WP_215533193.1, 1508 aa)
  2 L-glutamate + NADP(+) = L-glutamine + 2-oxoglutarate + NADPH + H(+)
- GltB3, Glutamate synthase domain 3 (COG0070; EC 1.4.1.13): C12CBH8_RS10650 (WP_215533193.1, 1508 aa)
  2 L-glutamate + NADP(+) = L-glutamine + 2-oxoglutarate + NADPH + H(+)
- GltD, NADPH-dependent glutamate synthase small chain (COG0493; EC 1.4.1.13): C12CBH8_RS08355 (WP_099322471.1, 461 aa), C12CBH8_RS10645 (WP_215533192.1, 488 aa)
  2 L-glutamate + NADP(+) = L-glutamine + 2-oxoglutarate + NADPH + H(+)

Pathway or system: Glutamine biosynthesis.
